# Cellular respiration > tricarboxylic acid cycle > succinyl-CoA ligase heterodimer

Organism: Digitaria exilis
Source: MapMan bin assignment (PLAZA 5.0)

Cellular respiration > tricarboxylic acid cycle > succinyl-CoA ligase heterodimer > subunit alpha (3):
Dexi2B01G0030090 Dexi2A01G0031220 DexiUA01G0024160

Cellular respiration > tricarboxylic acid cycle > succinyl-CoA ligase heterodimer > subunit beta (3):
- Dexi1A01G0020760
- Dexi1B01G0019410
- DexiUA01G0024150

Identifier: 2.3.5
Parent bin: Cellular respiration > tricarboxylic acid cycle
Child terms with annotated genes: Cellular respiration > tricarboxylic acid cycle > succinyl-CoA ligase heterodimer > subunit alpha (3); Cellular respiration > tricarboxylic acid cycle > succinyl-CoA ligase heterodimer > subunit beta (3)
